fwgem Scytosiphon promiscuus MALE: flavin biosynthesis III (fungi)
Organism: Scytosiphon promiscuus
9 reactions and 12 genes.

reaction | equation | compartment | EC | gene rule | PMID
3,4-Dihydroxy-2-butanone 4-phosphate synthase | D-ribulose 5-phosphate -> H+ + formate + 1-deoxy-L-glycero-tetrulose 4-phosphate | cytosol | - | (S_promiscuus_M_contig26_7498_1) or (S_promiscuus_M_contig13_2279_1) or (S_promiscuus_M_contig41_13047_1) or (S_promiscuus_M_contig2_5654_1) or (S_promiscuus_M_contig8_17910_1) | -
6,7-Dimethyl-8-(1-D-ribityl)lumazine:6,7-dimethyl-8-(1-D-ribityl) | 5-amino-6-(D-ribitylamino)uracil + 1-deoxy-L-glycero-tetrulose 4-phosphate -> H+ + 6,7-dimethyl-8-(1-D-ribityl)lumazine + phosphate + 2 H2O | cytosol | - | S_promiscuus_M_contig1_694_1 | -
6,7-Dimethyl-8-(1-D-ribityl)lumazine:6,7-dimethyl-8-(1-D-ribityl) | 2 6,7-dimethyl-8-(1-D-ribityl)lumazine + H+ -> 5-amino-6-(D-ribitylamino)uracil + riboflavin | cytosol | - | (S_promiscuus_M_contig1_694_1) or (S_promiscuus_M_contig23_6798_1) | -
ATP:riboflavin 5'-phosphotransferase | ATP + riboflavin -> FMN + ADP + H+ | cytosol | - | (S_promiscuus_M_contig9_18790_1) or (S_promiscuus_M_contig6_16049_1) | -
FMN adenylyltransferase | FMN + ATP + H+ <-> FAD + diphosphate | cytosol | - | (S_promiscuus_M_contig2_5186_1) or (S_promiscuus_M_contig22_6578_1) or (S_promiscuus_M_contig6_16049_1) | -
GTP 7,8-8,9-dihydrolase (pyrophosphate-forming) | 4 H2O + GTP -> 3 H+ + 2 phosphate + 2,5-diamino-6-(5-phospho-D-ribosylamino)pyrimidin-4(3H)-one + formate | cytosol | - | (S_promiscuus_M_contig41_13047_1) or (S_promiscuus_M_contig2_5654_1) or (S_promiscuus_M_contig8_17910_1) or (S_promiscuus_M_contig13_2279_1) or (S_promiscuus_M_contig26_7498_1) | -
2,5-diamino-6-ribosylamino-4(3H)-pyrimidinone 5'-phosphate reductase | 2,5-diamino-6-(5-phospho-D-ribosylamino)pyrimidin-4(3H)-one + NADH + H+ -> 2,5-diamino-6-(5-phospho-D-ribitylamino)pyrimidin-4(3H)-one + NAD+ | cytosol | - | S_promiscuus_M_contig41_13047_1 | -
2,5-diamino-6-(5-phosphoribitylamino)pyrimidin-4(3H)-one deaminase | H+ + 2,5-diamino-6-(5-phospho-D-ribitylamino)pyrimidin-4(3H)-one + H2O -> 5-amino-6-(5-phospho-D-ribitylamino)uracil + ammonium | cytosol | - | (S_promiscuus_M_contig26_7498_1) or (S_promiscuus_M_contig41_13047_1) | -
pyrimidine phosphatase | 5-amino-6-(5-phospho-D-ribitylamino)uracil + H2O -> 5-amino-6-(D-ribitylamino)uracil + phosphate | cytosol | - | S_promiscuus_M_contig1_561_1 | -

Genes: S_promiscuus_M_contig26_7498_1, S_promiscuus_M_contig13_2279_1, S_promiscuus_M_contig41_13047_1, S_promiscuus_M_contig2_5654_1, S_promiscuus_M_contig8_17910_1, S_promiscuus_M_contig2_5186_1, S_promiscuus_M_contig22_6578_1, S_promiscuus_M_contig6_16049_1, S_promiscuus_M_contig1_694_1, S_promiscuus_M_contig23_6798_1, S_promiscuus_M_contig9_18790_1, S_promiscuus_M_contig1_561_1